# Faecalibacterium sp. CYL33

Carbohydrate-active enzymes of this genome, by CAZy family (locus or protein name [GenBank protein]).
Taxonomy ID: 3030639
Lineage: cellular organisms; Bacteria; Bacillati; Bacillota; Clostridia; Eubacteriales; Oscillospiraceae; Faecalibacterium; unclassified Faecalibacterium
Glycoside Hydrolases (GH) in 40 proteins; GlycosylTransferases (GT) in 25 proteins; Polysaccharide Lyases (PL) in 1 proteins; Carbohydrate Esterases (CE) in 3 proteins; Carbohydrate-Binding Modules (CBM) in 6 proteins

GH1 (9): PXW01_04215 [WWE31061.1]; PXW01_08370 (fragment) [WWE29159.1]; PXW01_12690 [WWE29954.1]; PXW01_01630 [WWE30577.1]; PXW01_13440 [WWE30091.1]; PXW01_08365 (fragment) [WWE31658.1]; PXW01_08360 (fragment) [WWE29158.1]; PXW01_09085 [WWE29292.2]; PXW01_15100 [XAV50008.1]
GH2 (8): PXW01_12995 [WWE30009.1]; PXW01_13520 [WWE30106.1]; PXW01_13435 (UidA) [WWE30090.1]; PXW01_08950 [WWE29265.1]; PXW01_03075 [WWE30844.1]; PXW01_13505 (UidA) [WWE30103.2]; PXW01_12615 [WWE29939.2]; PXW01_14125 (fragment) [WWE31679.1]
GH3 (1): PXW01_12990 [WWE30008.1]
GH4 (1): PXW01_06280 [WWE31451.1]
GH13 (3): PXW01_05565 [WWE31316.1]; PXW01_00505 [WWE30365.2]; PXW01_13210 [WWE30050.1]
GH23 (1): PXW01_04595 [WWE31132.1]
GH25 (1): PXW01_09415 [WWE29352.1]
GH28 (1): PXW01_13145 [WWE30038.2]
GH31 (2): PXW01_06135 [WWE31424.1]; PXW01_04645 [WWE31142.1]
GH32 (1): PXW01_13250 [WWE30058.1]
GH77 (3): PXW01_11440 (MalQ) [WWE29726.2]; PXW01_02360 (MalQ) [WWE30708.1]; PXW01_11315 (fragment) [XAV49969.1]
GH88 (1): PXW01_13510 [WWE30104.1]
GH94 (1): PXW01_08380 [WWE29161.1]
GH105 (1): PXW01_13150 [WWE30039.1]
GH112 (1): PXW01_06390 (GnpA) [WWE31471.2]
GH154 (1): PXW01_13515 [WWE30105.2]
GH190 (1): PXW01_05660 [WWE31335.1]
GT2 (12): PXW01_10885 [WWE29633.1]; PXW01_10235 [WWE29511.1]; PXW01_06830 [WWE31549.1]; PXW01_10225 [WWE29509.1]; PXW01_10880 (fragment) [WWE29632.2]; PXW01_10240 [WWE29512.1]; PXW01_11705 [WWE29777.1]; PXW01_08140 [WWE29117.1]; PXW01_08235 [WWE29136.1]; PXW01_00380 [WWE30340.1]; PXW01_11635 [WWE29764.1]; PXW01_11975 [XAV49960.1]
GT2+GT2 (2): PXW01_00375 [WWE30339.2]; PXW01_09260 [WWE29326.1]
GT4 (1): PXW01_09150 [WWE29305.2]
GT5 (1): PXW01_12150 [WWE29852.1]
GT14 (1): PXW01_10330 [WWE29530.1]
GT28 (1): PXW01_08900 (MurG) [WWE29255.2]
GT35 (2): PXW01_11300 [WWE29703.1]; PXW01_05560 [WWE31315.1]
GT51 (2): PXW01_08430 [WWE29171.2]; PXW01_02125 [WWE30664.2]
GT119 (3): PXW01_08510 [WWE29185.1]; PXW01_08905 [WWE29256.1]; PXW01_01125 [WWE30483.1]
PL33 (1): PXW01_13475 [WWE30097.1]
CE4 (1): PXW01_04580 [WWE31129.1]
CE8 (1): PXW01_09550 [WWE29378.1]
CE9 (1): PXW01_12745 (NagA) [WWE29965.1]
CBM13 (2): PXW01_09430 [WWE29355.2]; PXW01_01520 [WWE30559.1]
CBM48+GH13 (3): PXW01_00500 (GlgB) [WWE30364.2]; PXW01_09800 (PulA) [WWE29425.2]; PXW01_12135 (GlgB) [WWE29849.1]
CBM50 (1): PXW01_05375 [WWE31281.1]